# Vwa1
Organism: Mus musculus (translated from human by orthology)
Evidence: text mining, prediction, high-throughput screens or automatic expansion of pathway diagrams; not curated as such by hand
Identifier: Q8R2Z5
Protein name: von Willebrand factor A domain-containing protein 1

Text-mined or predicted regulation:
Ctcf (Transcriptional repressor CTCF) regulates transcription of Vwa1 [PAZAR, DoRothEA confidence D; PMID 20219941, 21795385]
Hnf4a (Hepatocyte nuclear factor 4-alpha) regulates transcription of Vwa1 [PAZAR, DoRothEA confidence D; PMID 21646355]
Mitf (Microphthalmia-associated transcription factor) regulates transcription of Vwa1 [PAZAR, DoRothEA confidence D; PMID 21258399]
Transcription factors without a cited paper, each regulates transcription of Vwa1: Egr1 [JASPAR, PAZAR, DoRothEA confidence C]; Mbd2 [ReMap, DoRothEA confidence D]; Vdr [PAZAR, DoRothEA confidence D]